# DNA replication - Patiria miniata (bat star)
KEGG pathway pmin03030
Organism: Patiria miniata (bat star) (Eukaryotes > Animals > other Deuterostomes > Echinoderms)
Projected from a reference pathway through KEGG orthologs, so not all of it need apply to this organism.
Only part of this genome's gene assignments is listed here.
Class: Genetic Information Processing > Replication and repair

[Genes]
* pola2 (119745961): DNA polymerase alpha subunit B [K02321]
* pole (119735384): DNA polymerase epsilon subunit 1 [K02324; EC 2.7.7.7]
* pold1 (119741739): DNA polymerase delta subunit 1 [K02327; EC 2.7.7.7]
* 119718905: DNA replication licensing factor MCM6 [K02542; EC 5.6.2.3]
* 119728317: DNA polymerase epsilon subunit 4 [K03506; EC 2.7.7.7]
* fen1 (119745391): flap endonuclease-1 [K04799; EC 3.1.-.-]
* 119732257: proliferating cell nuclear antigen [K04802]
* rnaseh2a (119734932): ribonuclease H2 subunit A [K10743; EC 3.1.26.4]
* rnaseh2b (119724130): ribonuclease H2 subunit B [K10744]
* rnaseh2c (119742026): ribonuclease H2 subunit C [K10745]
* rfc1 (119724825): replication factor C subunit 1 [K10754]
* rfc2 (119730418): replication factor C subunit 2-like [K10755]
